A KEGG organism pathway
Organism: Blautia producta DSM 935 (Prokaryotes > Bacteria > Clostridia > Blautia)
Derived from the reference map by orthology, which does not show that the pathway is active here.

## Interactions and regulation (reference wiring, genes placed by orthology)
* Orthophosphate is linked to the complex of pstB3 + BLCOC_51310 [pstA] + pstC + pstS2 (relation type not given).
* Lipopolysaccharide is linked to the complex of tagH/btuD_17 + tagG_1 (relation type not given).
* Teichoic acid is linked to tagG_2 (relation type not given).
* Alkanesulfonate is linked to ssuB_2/opuAA (relation type not given).
* Bacitracin is linked to bcrA_3 (relation type not given).
* Spermidine/Putrescine is linked to the complex of potA_2/potA_4 + potB_1/potB_2 (relation type not given).
* Fe3+ is linked to potA_1/potA_3/potA_5 (relation type not given).
* Molybdate is linked to the complex of btuD_14 + modB + BLCOC_34180 [modA] (relation type not given).
* Bacitracin is linked to the complex of yxdL_6 + yxdM_1 (relation type not given).
* L-Arginine/L-Lysine/L-Histidine is linked to the complex of artQ + artM_1 (relation type not given).
* Maltose/Maltodextrin is linked to msmX (relation type not given).
* Betaine/Choline/L-Proline is linked to the complex of btuD_10 + opuBB/opuCD + opuBC (relation type not given).
* Galactose oligosaccharide/Cyclomaltodextrin/Maltodextrin is linked to the complex of msmX + sugB_5 + BLCOC_02680 [cycB] (relation type not given).
* Melibiose/Raffinose/Isomaltotriose is linked to the complex of msmX + ngcG_1 group (ngcG_1, melC_1, ngcG_2, ngcG_3, dasC_1, melC_2, ngcG_4, ngcG_5, ngcG_8, ngcG_10, araQ_13, ngcG_13, ngcG_16, araQ_19, dasC_4, araQ_22, ngcG_17, melC_6, ngcG_18, ngcG_19, ngcG_20) + melD_1 group (melD_1, melD_3, melD_4, ngcF_2, melD_5, ngcF_3, lacF_5, melD_9, ngcF_6, ngcF_7, melD_10, ngcF_8, melD_13, melD_14, araP_5, melD_15, melD_16, ngcF_12, melD_21, BLCOC_19760 [msmF]) + melE group (melE, msmE_6, msmE_7, BLCOC_01120 [msmE], BLCOC_04530 [msmE], BLCOC_24320 [msmE], BLCOC_34940 [msmE], BLCOC_52350 [msmE], BLCOC_54370 [msmE]) (relation type not given).
* Lactose/L-Arabinose is linked to the complex of lacG_1/lacG_2/lacG_4 + lacE_1 group (lacE_1, lacE_2, lacE_3, lacE_4) (relation type not given).
* Mannitol/D-Sorbitol is linked to msmX (relation type not given).
* Urea is linked to the complex of livF + artM_2 + livH + amiC (relation type not given).
* Sucrose/Maltose/alpha,alpha-Trehalose is linked to msmX (relation type not given).
* Aldotetraouronic acid is linked to the complex of araQ_3 group (araQ_3, melC_3, araQ_7, araQ_8, araQ_9, araQ_10, araQ_12, araQ_25) + yteP_1 group (yteP_1, yteP_2, yteP_3, yteP_4, yteP_5, yteP_6, yteP_7, yteP_8) + BLCOC_09620 [lplA] group (BLCOC_09620 [lplA], BLCOC_16180 [lplA], BLCOC_19410 [lplA], BLCOC_47320 [lplA]) (relation type not given).
* Oligopeptide is linked to the complex of oppF_4 + oppD_6 + gsiC_5 (relation type not given).
* alpha,alpha-Trehalose/Maltose is linked to the complex of sugB_1/sugB_6 + melD_12 group (melD_12, ngcF_11, ugpA_4, BLCOC_00780 [thuF]) (relation type not given).
* N-Acetyl-D-glucosamine is linked to the complex of ngcG_6/ngcG_12 + ngcF_4/ngcF_13 (relation type not given).
* Glutathione is linked to gsiD_6 (relation type not given).
* Cellobiose is linked to the complex of msmX + araQ_17 + lacF_8 (relation type not given).
* alpha-1,5-L-Arabinobiose/alpha-1,5-L-Arabinotriose/alpha-1,5-L-Arabinotetraose is linked to the complex of msmX + araQ_6 + araP_1 + araN_1/araN_2 (relation type not given).
* Chitobiose is linked to the complex of dasC_2 + msmX (relation type not given).
* Xylobiose is linked to BLCOC_00350 [bxlE] (relation type not given).
* D-Glucose/D-Mannose is linked to msmX (relation type not given).
* Adenosine/Inosine/Uridine is linked to the complex of tmpC + BLCOC_12180 [nupC]/BLCOC_41920 [nupC] + mglA_1/xylG (relation type not given).
* Methyl beta-D-galactoside is linked to the complex of mglA_3 + mglB_1/mglB_2 (relation type not given).
* AI-2/D-Ribose/D-Xylose is linked to the complex of mglA_2 + araH + alsB (relation type not given).
* Cobalt ion is linked to the complex of cbiQ + cbiM + btuD_13 + cbiN (relation type not given).
* Nickel is linked to the complex of cbiQ + cbiM + btuD_13 (relation type not given).
* Biotin is linked to bioY (relation type not given).
* Biotin is linked to the complex of ecfT + ecfA1 + bioY (relation type not given).
* sn-Glycerol 3-phosphate is linked to cycB_1 (relation type not given).

## Genes
* btuD_13 (BLCOC_32780): cobalt/nickel transport system ATP-binding protein [K02006]
* cbiM (BLCOC_32750): cobalt/nickel transport system permease protein [K02007]
* cbiQ (BLCOC_32770): cobalt/nickel transport system permease protein [K02008]
* cbiN (BLCOC_32760): cobalt/nickel transport protein [K02009]
* potA_1 (BLCOC_05010): iron(III) transport system ATP-binding protein [K02010; EC 7.2.2.7]
* potA_3 (BLCOC_34660): iron(III) transport system ATP-binding protein [K02010; EC 7.2.2.7]
* potA_5 (BLCOC_53280): iron(III) transport system ATP-binding protein [K02010; EC 7.2.2.7]
* btuD_14 (BLCOC_34160): molybdate transport system ATP-binding protein [K02017; EC 7.3.2.5]
* modB (BLCOC_34170): molybdate transport system permease protein [K02018]
* BLCOC_34180: hypothetical protein [K02020]
* pstB3 (BLCOC_51320): phosphate transport system ATP-binding protein [K02036; EC 7.3.2.1]
* pstC (BLCOC_51300): phosphate transport system permease protein [K02037]
* BLCOC_51310: hypothetical protein [K02038]
* pstS2 (BLCOC_51290): phosphate transport system substrate-binding protein [K02040]
* bioY (BLCOC_41810): Biotin transporter BioY [K03523]
* cycB_1 (BLCOC_02250): sn-glycerol 3-phosphate transport system substrate-binding protein [K05813]
* opuBC (BLCOC_28040): osmoprotectant transport system substrate-binding protein [K05845]
* opuBB (BLCOC_28020): osmoprotectant transport system permease protein [K05846]
* opuCD (BLCOC_28030): osmoprotectant transport system permease protein [K05846]
* btuD_10 (BLCOC_28010): osmoprotectant transport system ATP-binding protein [K05847; EC 7.6.2.9]
* rbsD (BLCOC_45180): D-ribose pyranase [K06726; EC 5.4.99.62]
* tmpC (BLCOC_41910): Membrane lipoprotein TmpC [K07335]
* tagG_1 (BLCOC_40550): homopolymeric O-antigen transport system permease protein [K09690]
* tagH (BLCOC_40540): homopolymeric O-antigen transport system ATP-binding protein [K09691; EC 7.5.2.14]
* btuD_17 (BLCOC_40680): homopolymeric O-antigen transport system ATP-binding protein [K09691; EC 7.5.2.14]
* tagG_2 (BLCOC_40690): teichoic acid transport system permease protein [K09692]
* ftsX (BLCOC_10610): cell division transport system permease protein [K09811]
* ftsE (BLCOC_10600): cell division transport system ATP-binding protein [K09812]
* msmX (BLCOC_50030): multiple sugar transport system ATP-binding protein [K10112; EC 7.5.2.-]
* melE (BLCOC_00860): Melibiose/raffinose/stachyose-binding protein MelE [K10117]
* BLCOC_01120: hypothetical protein [K10117]
* BLCOC_04530: hypothetical protein [K10117]
* BLCOC_24320: hypothetical protein [K10117]
* BLCOC_34940: hypothetical protein [K10117]
* msmE_6 (BLCOC_39120): Multiple sugar-binding protein [K10117]
* msmE_7 (BLCOC_41540): Multiple sugar-binding protein [K10117]
* BLCOC_52350: hypothetical protein [K10117]
* BLCOC_54370: hypothetical protein [K10117]
* melD_1 (BLCOC_00360): raffinose/stachyose/melibiose transport system permease protein [K10118]
* melD_3 (BLCOC_01130): raffinose/stachyose/melibiose transport system permease protein [K10118]
* melD_4 (BLCOC_04540): raffinose/stachyose/melibiose transport system permease protein [K10118]
* ngcF_2 (BLCOC_05540): raffinose/stachyose/melibiose transport system permease protein [K10118]
* melD_5 (BLCOC_05930): raffinose/stachyose/melibiose transport system permease protein [K10118]
* ngcF_3 (BLCOC_08970): raffinose/stachyose/melibiose transport system permease protein [K10118]
* lacF_5 (BLCOC_09030): raffinose/stachyose/melibiose transport system permease protein [K10118]
* melD_9 (BLCOC_15420): raffinose/stachyose/melibiose transport system permease protein [K10118]
* ngcF_6 (BLCOC_18140): raffinose/stachyose/melibiose transport system permease protein [K10118]
* ngcF_7 (BLCOC_18870): raffinose/stachyose/melibiose transport system permease protein [K10118]
* BLCOC_19760: raffinose/stachyose/melibiose transport system permease protein [K10118]
* melD_10 (BLCOC_20470): raffinose/stachyose/melibiose transport system permease protein [K10118]
* ngcF_8 (BLCOC_24330): raffinose/stachyose/melibiose transport system permease protein [K10118]
* melD_13 (BLCOC_37410): raffinose/stachyose/melibiose transport system permease protein [K10118]
* melD_14 (BLCOC_39110): raffinose/stachyose/melibiose transport system permease protein [K10118]
* araP_5 (BLCOC_41530): raffinose/stachyose/melibiose transport system permease protein [K10118]
* melD_15 (BLCOC_42380): raffinose/stachyose/melibiose transport system permease protein [K10118]
* melD_16 (BLCOC_45150): raffinose/stachyose/melibiose transport system permease protein [K10118]
* ngcF_12 (BLCOC_52110): raffinose/stachyose/melibiose transport system permease protein [K10118]
* melD_21 (BLCOC_52470): raffinose/stachyose/melibiose transport system permease protein [K10118]
* ngcG_1 (BLCOC_00370): raffinose/stachyose/melibiose transport system permease protein [K10119]
* melC_1 (BLCOC_00880): raffinose/stachyose/melibiose transport system permease protein [K10119]
* ngcG_2 (BLCOC_01150): raffinose/stachyose/melibiose transport system permease protein [K10119]
* ngcG_3 (BLCOC_04550): raffinose/stachyose/melibiose transport system permease protein [K10119]
* dasC_1 (BLCOC_05550): raffinose/stachyose/melibiose transport system permease protein [K10119]
* melC_2 (BLCOC_05940): raffinose/stachyose/melibiose transport system permease protein [K10119]
* ngcG_4 (BLCOC_08980): raffinose/stachyose/melibiose transport system permease protein [K10119]
* ngcG_5 (BLCOC_09040): raffinose/stachyose/melibiose transport system permease protein [K10119]
* ngcG_8 (BLCOC_15430): raffinose/stachyose/melibiose transport system permease protein [K10119]
* ngcG_10 (BLCOC_18150): raffinose/stachyose/melibiose transport system permease protein [K10119]
* araQ_13 (BLCOC_19770): raffinose/stachyose/melibiose transport system permease protein [K10119]
* ngcG_13 (BLCOC_24340): raffinose/stachyose/melibiose transport system permease protein [K10119]
* ngcG_16 (BLCOC_37400): raffinose/stachyose/melibiose transport system permease protein [K10119]
* araQ_19 (BLCOC_39100): raffinose/stachyose/melibiose transport system permease protein [K10119]
* dasC_4 (BLCOC_41520): raffinose/stachyose/melibiose transport system permease protein [K10119]
* araQ_22 (BLCOC_42370): raffinose/stachyose/melibiose transport system permease protein [K10119]
* ngcG_17 (BLCOC_45140): raffinose/stachyose/melibiose transport system permease protein [K10119]
* melC_6 (BLCOC_47980): raffinose/stachyose/melibiose transport system permease protein [K10119]
* ngcG_18 (BLCOC_52100): raffinose/stachyose/melibiose transport system permease protein [K10119]
* ngcG_19 (BLCOC_52460): raffinose/stachyose/melibiose transport system permease protein [K10119]
* ngcG_20 (BLCOC_54220): raffinose/stachyose/melibiose transport system permease protein [K10119]
* lacE_1 (BLCOC_03750): lactose/L-arabinose transport system substrate-binding protein [K10188]
* lacE_2 (BLCOC_04230): lactose/L-arabinose transport system substrate-binding protein [K10188]
* lacE_3 (BLCOC_42500): lactose/L-arabinose transport system substrate-binding protein [K10188]
* lacE_4 (BLCOC_47710): lactose/L-arabinose transport system substrate-binding protein [K10188]
* lacG_1 (BLCOC_03740): lactose/L-arabinose transport system permease protein [K10190]
* lacG_2 (BLCOC_04250): lactose/L-arabinose transport system permease protein [K10190]
* lacG_4 (BLCOC_42480): lactose/L-arabinose transport system permease protein [K10190]
* ngcF_4 (BLCOC_12730): N-acetylglucosamine transport system permease protein [K10201]
* ngcF_13 (BLCOC_54210): N-acetylglucosamine transport system permease protein [K10201]
* ngcG_6 (BLCOC_12740): N-acetylglucosamine transport system permease protein [K10202]
* ngcG_12 (BLCOC_20480): N-acetylglucosamine transport system permease protein [K10202]
* BLCOC_00780: trehalose/maltose transport system permease protein [K10237]
* melD_12 (BLCOC_22700): trehalose/maltose transport system permease protein [K10237]
* ngcF_11 (BLCOC_44670): trehalose/maltose transport system permease protein [K10237]
* ugpA_4 (BLCOC_51050): trehalose/maltose transport system permease protein [K10237]
* sugB_1 (BLCOC_00790): trehalose/maltose transport system permease protein [K10238]
* sugB_6 (BLCOC_51040): trehalose/maltose transport system permease protein [K10238]
* lacF_8 (BLCOC_34460): cellobiose transport system permease protein [K10241]
* araQ_17 (BLCOC_34450): cellobiose transport system permease protein [K10242]
* alsB (BLCOC_46240): D-allose-binding periplasmic protein [K10439]
* araH (BLCOC_12840): ribose transport system permease protein [K10440]
* mglA_2 (BLCOC_12830): ribose transport system ATP-binding protein [K10441; EC 7.5.2.7]
* mglB_1 (BLCOC_42910): methyl-galactoside transport system substrate-binding protein [K10540]
* mglB_2 (BLCOC_42970): methyl-galactoside transport system substrate-binding protein [K10540]
* mglA_3 (BLCOC_42960): methyl-galactoside transport system ATP-binding protein [K10542; EC 7.5.2.11]
* oppF_4 (BLCOC_23510): oligopeptide transport system ATP-binding protein [K10823]
* potB_1 (BLCOC_18500): spermidine/putrescine transport system permease protein [K11071]
* potB_2 (BLCOC_35900): spermidine/putrescine transport system permease protein [K11071]
* potA_2 (BLCOC_18510): spermidine/putrescine transport system ATP-binding protein [K11072; EC 7.6.2.11]
* potA_4 (BLCOC_35910): spermidine/putrescine transport system ATP-binding protein [K11072; EC 7.6.2.11]
* yxdL_6 (BLCOC_31410): bacitracin transport system ATP-binding protein [K11631]
* yxdM_1 (BLCOC_31400): bacitracin transport system permease protein [K11632]
* amiC (BLCOC_50550): urea transport system substrate-binding protein [K11959]
* livH (BLCOC_50540): urea transport system permease protein [K11960]
* artM_2 (BLCOC_50520): urea transport system ATP-binding protein [K11962]
* livF (BLCOC_50510): urea transport system ATP-binding protein [K11963]
* gsiD_6 (BLCOC_53930): glutathione transport system permease protein [K13891]
* ssuB_2 (BLCOC_52700): sulfonate transport system ATP-binding protein [K15555; EC 7.6.2.14]
* opuAA (BLCOC_52710): sulfonate transport system ATP-binding protein [K15555; EC 7.6.2.14]
* gsiC_5 (BLCOC_53940): oligopeptide transport system permease protein [K15581]
* oppD_6 (BLCOC_39750): oligopeptide transport system ATP-binding protein [K15583]
* BLCOC_02680: hypothetical protein [K15770]
* sugB_5 (BLCOC_45330): arabinogalactan oligomer / maltooligosaccharide transport system permease protein [K15772]
* ecfT (BLCOC_21450): energy-coupling factor transport system permease protein [K16785]
* ecfA1 (BLCOC_21430): energy-coupling factor transport system ATP-binding protein [K16786; EC 7.-.-.-]
* artQ (BLCOC_36600): arginine/lysine/histidine transport system permease protein [K17077]
* araN_1 (BLCOC_08140): arabinooligosaccharide transport system substrate-binding protein [K17234]
* araN_2 (BLCOC_53060): arabinooligosaccharide transport system substrate-binding protein [K17234]
* araP_1 (BLCOC_08150): arabinooligosaccharide transport system permease protein [K17235]
* araQ_6 (BLCOC_08160): arabinooligosaccharide transport system permease protein [K17236]
* BLCOC_09620: hypothetical protein [K17318]
* BLCOC_16180: hypothetical protein [K17318]
* BLCOC_19410: hypothetical protein [K17318]
* BLCOC_47320: hypothetical protein [K17318]
* yteP_1 (BLCOC_02430): putative aldouronate transport system permease protein [K17319]
* yteP_2 (BLCOC_08710): putative aldouronate transport system permease protein [K17319]
* yteP_3 (BLCOC_09610): putative aldouronate transport system permease protein [K17319]
* yteP_4 (BLCOC_09710): putative aldouronate transport system permease protein [K17319]
* yteP_5 (BLCOC_16190): putative aldouronate transport system permease protein [K17319]
* yteP_6 (BLCOC_17380): putative aldouronate transport system permease protein [K17319]
* yteP_7 (BLCOC_19370): putative aldouronate transport system permease protein [K17319]
* yteP_8 (BLCOC_47280): putative aldouronate transport system permease protein [K17319]
* araQ_3 (BLCOC_02440): putative aldouronate transport system permease protein [K17320]
* melC_3 (BLCOC_08720): putative aldouronate transport system permease protein [K17320]
* araQ_7 (BLCOC_09630): putative aldouronate transport system permease protein [K17320]
* araQ_8 (BLCOC_09720): putative aldouronate transport system permease protein [K17320]
* araQ_9 (BLCOC_16200): putative aldouronate transport system permease protein [K17320]
* araQ_10 (BLCOC_17390): putative aldouronate transport system permease protein [K17320]
* araQ_12 (BLCOC_19380): putative aldouronate transport system permease protein [K17320]
* araQ_25 (BLCOC_47270): putative aldouronate transport system permease protein [K17320]
* BLCOC_00350: hypothetical protein [K17326]
* dasC_2 (BLCOC_11900): N,N'-diacetylchitobiose transport system permease protein [K17331]
* bcrA_3 (BLCOC_13630): bacitracin transport system ATP-binding protein [K19309]
* expZ (BLCOC_29250): lincosamide and streptogramin A transport system ATP-binding/permease protein [K19350]
* bcrA_6 (BLCOC_43280): lantibiotic transport system ATP-binding protein [K20459]
* bcrA_8 (BLCOC_44840): lantibiotic transport system ATP-binding protein [K20459]
* bcrA_5 (BLCOC_42740): lantibiotic transport system ATP-binding protein [K20490]
* artM_1 (BLCOC_36590): arginine/lysine/histidine transport system ATP-binding protein [K23060; EC 7.4.2.1]
* BLCOC_12180: hypothetical protein [K23536]
* BLCOC_41920: hypothetical protein [K23536]
* mglA_1 (BLCOC_12160): general nucleoside transport system ATP-binding protein [K23537]
* xylG (BLCOC_41940): general nucleoside transport system ATP-binding protein [K23537]

The pathway described above: ABC transporters - Blautia producta DSM 935
KEGG pathway bcoc02010
Class: Environmental Information Processing > Membrane transport
